Pathway: Quorum sensing - Mycolicibacterium thermoresistibile
KEGG pathway mthn02024
Organism: Mycolicibacterium thermoresistibile (Prokaryotes > Bacteria > Actinomycetota > Mycolicibacterium)
The steps and any description are KEGG's general ones. This genome's genes are matched to them by orthology.
Class: Cellular Processes > Cellular community - prokaryotes

Quorum sensing (QS) is a regulatory system that allows bacteria to share information about cell density and adjust gene expression accordingly. All QS bacteria produce and release chemical signal molecules called autoinducers (AIs) that increase in concentration as a function of cell density. The most commonly studied AIs belong to one of the following three categories: acylated homoserine lactones, also referred to as AI-1, used by Gram-negative bacteria; peptide signals, used by Gram-positive bacteria; and AI-2, used by both Gram-negative and Gram-positive bacteria. QS can be divided into at least 4 steps: production of AIs by the bacterial cell; release of AIs, either actively or passively, into the surrounding environment; recognition of AIs by specific receptors; and leading to changes in gene regulation once they exceed a threshold concentration. The processes controlled by QS include virulence, competence, conjugation, antibiotic production, motility, sporulation, and biofilm formation.

[Genes]
* trpE (4412656_02034): anthranilate synthase component I [K01657; EC 4.1.3.27]
* aroG_1 (4412656_01042): phospho-2-dehydro-3-deoxyheptonate aldolase [K01626; EC 2.5.1.54]
* aroG_2 (4412656_01866): phospho-2-dehydro-3-deoxyheptonate aldolase [K01626; EC 2.5.1.54]
* gadA (4412656_01032): glutamate decarboxylase [K01580; EC 4.1.1.15]
* braC (4412656_02058): amino acid/amide ABC transporter substrate-binding protein, HAAT family [K01999]
* 4412656_02171: amino acid/amide ABC transporter substrate-binding protein, HAAT family [K01999]
* livH_1 (4412656_02059): inner-membrane translocator [K01997]
* 4412656_02060: branched chain amino acid transport permease [K01998]
* lptB_2 (4412656_02061): amino acid/amide ABC transporter ATP-binding protein 1, HAAT family [K01995]
* livF_1 (4412656_02062): amino acid/amide ABC transporter ATP-binding protein 2, HAAT family [K01996]
* fadD_7 (4412656_01282): long-chain-fatty-acid--CoA ligase [K01897; EC 6.2.1.3]
* 4412656_01857: AMP-dependent synthetase and ligase [K01897; EC 6.2.1.3]
* 4412656_02881: AMP-forming long-chain acyl-CoA synthetase [K01897; EC 6.2.1.3]
* fadK_11 (4412656_03117): AMP-dependent synthetase and ligase [K01897; EC 6.2.1.3]
* menE_4 (4412656_03746): acyl-CoA synthetase [K01897; EC 6.2.1.3]
* fadD_19 (4412656_04631): fatty-acid-CoA ligase [K01897; EC 6.2.1.3]
* fadD_21 (4412656_04679): acyl-CoA synthetase (AMP-forming)/AMP-acid ligase II [K01897; EC 6.2.1.3]
* crp (4412656_04275): cAMP-binding protein [K10914]
* ribD_1 (4412656_02564): riboflavin biosynthesis protein RibD [K11752; EC 3.5.4.26, 1.1.1.193]
* appA (4412656_00554): extracellular solute-binding protein [K02035]
* dppA (4412656_01768): extracellular solute-binding protein [K02035]
* 4412656_02648: extracellular solute-binding protein [K02035]
* gsiC_1 (4412656_00555): binding-protein-dependent transport system inner membrane protein [K02033]
* gsiC_2 (4412656_01767): ABC-type dipeptide/oligopeptide/nickel transport system, permease component [K02033]
* oppC_1 (4412656_00556): binding-protein-dependent transport system inner membrane protein [K02034]
* ddpC (4412656_01766): dipeptide/oligopeptide/nickel ABC transporter permease [K02034]
* metN2 (4412656_00557): ABC transporter-like protein [K02031]
* gsiA_1 (4412656_01765): ABC transporter-like protein [K02031, K02032]
* yidC (4412656_04724): membrane protein insertase, YidC/Oxa1 family, C-terminal domain protein [K03217]
* secE (4412656_00853): preprotein translocase subunit SecE [K03073]
* 4412656_02546: protein translocase, SecG subunit [K03075]
* secY (4412656_00984): preprotein translocase subunit SecY [K03076]
* 4412656_02651: protein translocase subunit yajC [K03210]
* secA1 (4412656_01211): protein translocase subunit secA [K03070; EC 7.4.2.8]
* secA2 (4412656_02238): protein translocase subunit secA [K03070; EC 7.4.2.8]
* ftsY (4412656_01607): signal recognition particle-docking protein FtsY [K03110]
* ffh (4412656_01611): signal recognition particle protein [K03106; EC 3.6.5.4]
